Pathway: Naphthalene degradation - Stutzerimonas frequens
KEGG pathway psed00626
Organism: Stutzerimonas frequens (Prokaryotes > Bacteria > other Gammaproteobacteria > Stutzerimonas)
The steps and any description are KEGG's general ones. This genome's genes are matched to them by orthology.
Only part of this genome's gene assignments is listed here.
Class: Metabolism > Xenobiotics biodegradation and metabolism

Reactions:
* 1-Hydroxymethylnaphthalene => 1-Naphthaldehyde. 1-Hydroxymethylnaphthalene + NAD+ <=> 1-Naphthaldehyde + NADH + H+ (R06917, EC 1.1.1.1). Catalysed by S-(hydroxymethyl)glutathione dehydrogenase / alcohol dehydrogenase: DM292_11735; alcohol dehydrogenase, propanol-preferring: DM292_14865, DM292_19435.
* (2-Naphthyl)methanol => 2-Naphthaldehyde. (2-Naphthyl)methanol + NAD+ <=> 2-Naphthaldehyde + NADH + H+ (R06927, EC 1.1.1.1). Catalysed by S-(hydroxymethyl)glutathione dehydrogenase / alcohol dehydrogenase: DM292_11735; alcohol dehydrogenase, propanol-preferring: DM292_14865, DM292_19435.
